D-alanine biosynthesis in Dickeya aquatica

Class: Amino-acid biosynthesis. Proteins placed by automatic annotation (unreviewed entries).

Sub-pathway: D-alanine from L-alanine
Step 1 of 1: alanine racemase (EC 5.1.1.1). Genes: alr (DAQ1742_03657, A0A375AEZ9)
  L-alanine = D-alanine [RHEA:20249]
